A KEGG organism pathway
Organism: Metabacillus hrfriensis (Prokaryotes > Bacteria > Bacilli > Metabacillus)
Genes are placed on KEGG's reference pathway by orthology. The organism may not use every step.
Only part of this genome's gene assignments is listed here.

Reactions
  trans,trans-Farnesyl diphosphate => Presqualene diphosphate. 2 trans,trans-Farnesyl diphosphate <=> Diphosphate + Presqualene diphosphate (R00702, EC 2.5.1.21). Catalysed by farnesyl-diphosphate farnesyltransferase: QLQ22_15775.
  Presqualene diphosphate => Squalene. Presqualene diphosphate + NADPH + H+ <=> Diphosphate + Squalene + NADP+ (R02872, EC 2.5.1.21). Catalysed by farnesyl-diphosphate farnesyltransferase: QLQ22_15775.

This pathway is Sesquiterpenoid and triterpenoid biosynthesis - Metabacillus hrfriensis.
KEGG pathway mhrf00909
Class: Metabolism > Metabolism of terpenoids and polyketides
